L-methionine biosynthesis via de novo pathway in Paenibacillus xylanivorans

Class: Amino-acid biosynthesis. Proteins placed by automatic annotation (unreviewed entries).

Sub-pathway: L-homoserine from L-aspartate
Step 1 of 3: aspartate kinase (EC 2.7.2.4). Genes: AMS66_30860 (A0A0M9BI72), AMS66_27805 (A0A0M9BJK7)
  L-aspartate + ATP = 4-phospho-L-aspartate + ADP [RHEA:23776]
Step 3 of 3: homoserine dehydrogenase (EC 1.1.1.3). Genes: AMS66_23350 (A0A0M9BKJ4)
  L-homoserine + NADP(+) = L-aspartate 4-semialdehyde + NADPH + H(+) [RHEA:15761]

Sub-pathway: L-methionine from L-homocysteine (MetE route)
Step 1 of 1: 5-methyltetrahydropteroyltriglutamate--homocysteine S-methyltransferase (EC 2.1.1.14). Genes: metE (AMS66_18720, A0A0M9BLP5), metE (AMS66_21715, A0A0M9BLS5)
  5-methyltetrahydropteroyltri-L-glutamate + L-homocysteine = tetrahydropteroyltri-L-glutamate + L-methionine [RHEA:21196]

Sub-pathway: L-methionine from L-homocysteine (MetH route)
Step 1 of 1: methionine synthase (EC 2.1.1.13). Genes: AMS66_11300 (A0A0N1IWR3)
  (6S)-5-methyl-5,6,7,8-tetrahydrofolate + L-homocysteine = (6S)-5,6,7,8-tetrahydrofolate + L-methionine [RHEA:11172]

Sub-pathway: O-acetyl-L-homoserine from L-homoserine
Step 1 of 1: homoserine O-acetyltransferase (EC 2.3.1.31). Genes: metAA (AMS66_08970, A0A0M9BQE7)
  L-homoserine + acetyl-CoA = O-acetyl-L-homoserine + CoA [RHEA:13701]
